MapMan bin: Multi-process regulation > phosphatidylinositol and inositol phosphate system > biosynthesis > phosphatidylinositol kinase activities
Species: Marchantia polymorpha
Database: MapMan bin assignment (PLAZA 5.0)
Identifier: 27.5.1.4
Parent bin: Multi-process regulation > phosphatidylinositol and inositol phosphate system > biosynthesis
Child terms with annotated genes: Multi-process regulation > phosphatidylinositol and inositol phosphate system > biosynthesis > phosphatidylinositol kinase activities > phosphatidylinositol 3-kinase (VPS34) (1); Multi-process regulation > phosphatidylinositol and inositol phosphate system > biosynthesis > phosphatidylinositol kinase activities > phosphatidylinositol 4-kinase activities (5); Multi-process regulation > phosphatidylinositol and inositol phosphate system > biosynthesis > phosphatidylinositol kinase activities > phosphatidylinositol 4-phosphate 5-kinase (PIP5K) (1); Multi-process regulation > phosphatidylinositol and inositol phosphate system > biosynthesis > phosphatidylinositol kinase activities > phosphatidylinositol 3-phosphate 5-kinase (FAB1) (2); Multi-process regulation > phosphatidylinositol and inositol phosphate system > biosynthesis > phosphatidylinositol kinase activities > phosphatidylinositol 3,5-bisphosphate biosynthesis scaffold protein (VAC14) (2)

Multi-process regulation > phosphatidylinositol and inositol phosphate system > biosynthesis > phosphatidylinositol kinase activities > phosphatidylinositol 3-kinase (VPS34) (1):
- Mapoly0003s0185

Multi-process regulation > phosphatidylinositol and inositol phosphate system > biosynthesis > phosphatidylinositol kinase activities > phosphatidylinositol 4-kinase activities (5):
- Mapoly0001s0203
- Mapoly0001s0228
- Mapoly0001s0451
- Mapoly0061s0035
- Mapoly0091s0020

Multi-process regulation > phosphatidylinositol and inositol phosphate system > biosynthesis > phosphatidylinositol kinase activities > phosphatidylinositol 4-phosphate 5-kinase (PIP5K) (1):
Mapoly0140s0029

Multi-process regulation > phosphatidylinositol and inositol phosphate system > biosynthesis > phosphatidylinositol kinase activities > phosphatidylinositol 3-phosphate 5-kinase (FAB1) (2):
- Mapoly0106s0058
- Mapoly0031s0140

Multi-process regulation > phosphatidylinositol and inositol phosphate system > biosynthesis > phosphatidylinositol kinase activities > phosphatidylinositol 3,5-bisphosphate biosynthesis scaffold protein (VAC14) (2):
Mapoly0092s0046 Mapoly0092s0044
